Pathway: Malaria - Pan troglodytes (chimpanzee)
KEGG pathway ptr05144
Organism: Pan troglodytes (chimpanzee) (Eukaryotes > Animals > Mammals > Primates)
Projected from a reference pathway through KEGG orthologs, so not all of it need apply to this organism.
Class: Human Diseases > Infectious disease: parasitic

Plasmodium protozoa are parasites that account for malaria infection. Sporozoite forms of the parasite are injected by mosquito bites under the skin and are carried to the liver where they develop into the merozoite form. Sporozoite invasion of hepatocytes is mediated by parasite surface protein like CSP. Subsequent infection into red blood cells (RBCs) by merozoites causes malaria disease via aberrant cytokine production and sequestration of parasite-infected red blood cells (pRBCs) to host endothelium. Microvasculature sequestration in the brain brings about cerebral malaria that can results in death or persisting neurological impairment. PfEMP1 has been suggested as the key adhesive molecule of pRBCs.

## Interactions and regulation (reference wiring, genes placed by orthology)
  Key: -> activation, -| inhibition, => induced expression, =| repressed expression, --- binding, -+- dissociation, ..> indirect effect, -/- lost interaction, ... state change.
  TLR9 -> MYD88
  TLR2/TLR4 -> MYD88
  HGF -> MET
  ITGAL/ITGB2 --- ICAM1
  CD40LG --- CD40

## Genes
  TNF (494186): tumor necrosis factor [K03156]
  CD40 (100615583): tumor necrosis factor receptor superfamily member 5 isoform X1 [K03160]
  CD40LG (473802): CD40 ligand [K03161]
  CR1 (449643): complement receptor type 1 precursor [K04011]
  IL1B (450200): interleukin-1 beta [K04519]
  LRP1 (452006): prolow-density lipoprotein receptor-related protein 1 isoform X1 [K04550]
  THBS4 (450172): thrombospondin-4 [K04659]
  THBS3 (457359): thrombospondin-3 isoform X11 [K04659]
  THBS2 (463138): thrombospondin-2 [K04659]
  COMP (469068): cartilage oligomeric matrix protein precursor [K04659]
  IFNG (449517): interferon gamma precursor [K04687]
  MYD88 (460269): myeloid differentiation primary response protein MyD88 [K04729]
  MET (463671): hepatocyte growth factor receptor precursor [K05099; EC 2.7.10.1]
  IL6 (463288): interleukin-6 isoform X1 [K05405]
  IL12A (460816): interleukin-12 subunit alpha isoform X1 [K05406]
  CSF3 (454641): granulocyte colony-stimulating factor isoform X1 [K05423]
  IL10 (469657): interleukin-10 precursor [K05443]
  HGF (463503): hepatocyte growth factor isoform X3 [K05460]
  IL18 (739011): interleukin-18 isoform X1 [K05482]
  ITGAL (454045): integrin alpha-L [K05718]
  SDC1 (459052): syndecan-1 isoform X1 [K06257]
  CD36 (463949): platelet glycoprotein 4 isoform X2 [K06259]
  ITGB2 (458607): integrin beta-2 precursor [K06464]
  PECAM1 (454766): platelet endothelial cell adhesion molecule isoform X2 [K06471]
  ICAM1 (450196): intercellular adhesion molecule 1 precursor [K06490]
  SELE (736063): E-selectin [K06494]
  SELP (736004): P-selectin isoform X1 [K06496]
  CD81 (449635): CD81 antigen [K06508]
  VCAM1 (457059): vascular cell adhesion protein 1 isoform X1 [K06527]
  KLRB1 (736832): killer cell lectin-like receptor subfamily B member 1 [K06543]
  ACKR1 (745985): atypical chemokine receptor 1 [K06574]
  GYPA (129135346): glycophorin-A precursor [K06575]
  134806961: glycophorin-B [K06575]
  461520: glycophorin-A [K06575]
  GYPB (739271): glycophorin-E isoform X1 [K06575]
  GYPC (735870): glycophorin-C isoform X1 [K06576]
  KLRK1 (450153): NKG2-D type II integral membrane protein [K06728]
  CXCL8 (471205): interleukin-8 [K10030]
  TLR2 (471325): toll-like receptor 2 precursor [K10159]
  TLR4 (743242): toll-like receptor 4 precursor [K10160]
  TLR9 (470827): toll-like receptor 9 [K10161]
  743494: T-cell receptor alpha chain V region RL-5 [K10784]
  BV10-1 (100613861): T-cell receptor beta chain V region C5 [K10785]
  100614611: uncharacterized protein LOC100614611 [K10785]
  BV7-8 (100615500): T-cell receptor beta chain V region CTL-L17 [K10785]
  BV7-9 (100615597): T-cell receptor beta chain V region CTL-L17 [K10785]
  BV5-1 (101057236): T-cell receptor beta chain V region CTL-L17 [K10785]
  BV25-1 (101058202): T-cell receptor beta chain V region PHDS203 [K10785]
  104007424: uncharacterized protein LOC104007424 [K10785]
  BV2 (472538): T-cell receptor beta chain V region CTL-L17 isoform X2 [K10785]
  BV6-3 (472543): T-cell receptor beta chain V region CTL-L17 [K10785]
  BV7-2 (743326): T-cell receptor beta chain V region CTL-L17 [K10785]
  TGFB1 (456060): transforming growth factor beta-1 isoform X2 [K13375]
  TGFB2 (457742): transforming growth factor beta-2 isoform X1 [K13376]
  TGFB3 (453054): transforming growth factor beta-3 isoform X1 [K13377]
  129137268: hemoglobin subunit alpha-3-like [K13822]
  129388389: hemoglobin subunit alpha [K13822]
  HBA1 (732485): hemoglobin subunit alpha [K13822]
  HBA2 (732486): hemoglobin subunit alpha [K13822]
  HBB (450978): hemoglobin subunit beta [K13823]
  CCL2 (748205): C-C motif chemokine 2 [K14624]
  SDC2 (464297): syndecan-2 isoform X2 [K16336]
  THBS1 (453319): thrombospondin-1 [K16857]
  MAGOHB (100613301): protein mago nashi homolog 2 isoform X2 [K23459]
